Organism: Camelina sativa
Source: PlantRegMap
Method: promoter motif matches that lie in conserved elements or pass the FunTFBS conservation filter

Targets with a functional binding site (FunTFBS) (759):
Csa01g001650, Csa20g066480, Csa17g025550, Csa20g003310, Csa07g011950, Csa15g048370, Csa13g030910, Csa10g018850, Csa20g041620, Csa15g034900, Csa18g027220, Csa03g024750, Csa04g039870, Csa14g057360, Csa11g084800, Csa15g026690, Csa03g033490, Csa05g023560, Csa03g061710, Csa01g018270, Csa05g030070, Csa05g016770, Csa01g004980, Csa08g004690, Csa05g003040,
Csa15g076410, Csa14g005770, Csa08g060720, Csa16g002390, Csa15g015720, Csa07g064730, Csa13g015570, Csa16g006250, Csa01g006350, Csa07g014870, Csa17g099020, Csa05g002940, Csa07g003970, Csa03g053090, Csa07g061040, Csa13g015840, Csa18g034320, Csa18g014000, Csa10g029660, Csa14g011350, Csa11g030320, Csa03g019950, Csa11g010460, Csa06g046750, Csa05g094480,
Csa20g072020, Csa12g013170, Csa05g002010, Csa11g099750, Csa12g020660, Csa03g036930, Csa05g093610, Csa11g033890, Csa10g032020, Csa05g095530, Csa20g013130, Csa04g049000, Csa11g019700, Csa14g020320, Csa08g010690, Csa04g043990, MBD10, Csa06g037130, Csa03g047400, Csa06g041610, Csa09g092090, Csa06g049330, Csa09g086550, Csa09g085680, Csa02g059070,
Csa07g023730, Csa00619s040, Csa10g029170, Csa14g027040, Csa19g008090, Csa19g019170, Csa05g018600, Csa14g011580, Csa14g039430, Csa04g065310, Csa07g047770, Csa19g048260, Csa13g009360, Csa18g028320, Csa06g026020, Csa03g026700, Csa01g010390, Csa10g020160, Csa20g018320, Csa19g031730, Csa11g104400, Csa07g014880, Csa08g056380, Csa15g076400, Csa03g014160,
Csa17g014220, Csa16g004490, Csa06g028890, Csa11g020580, Csa13g015530, Csa07g036170, Csa09g092660, Csa03g033440, Csa01g025930, Csa06g040410, Csa15g008990, Csa07g063690, Csa06g051110, Csa15g048570, Csa19g002710, Csa15g007590, Csa17g016150, Csa12g037550, Csa03g055960, Csa04g029680, Csa12g030200, Csa05g002370, Csa12g002790, Csa20g063190, Csa01g027520,
Csa18g034310, Csa08g057100, Csa17g014370, Csa02g072910, Csa01g031600, Csa01g025740, Csa04g063300, Csa11g078350, Csa06g010010, Csa20g021040, Csa04g059220, Csa05g007550, Csa19g048250, Csa02g067880, Csa09g050480, Csa05g016980, Csa13g011280, Csa13g006450, Csa10g016100, Csa11g030310, Csa16g003590, Csa06g026010, Csa02g032140, Csa13g037780, Csa02g005080,
Csa12g077500, Csa06g041530, Csa01g011110, Csa14g065030, Csa02g017470, Csa08g002360, Csa06g052710, Csa15g014620, Csa14g049770, Csa02g067890, Csa11g071680, Csa03g010870, Csa03g026690, Csa01g006520, Csa16g035690, Csa01g024260, Csa02g041750, Csa02g002470, Csa05g012710, Csa01g001620, Csa15g005140, Csa03g030940, Csa03g025680, Csa19g010980, Csa12g004770,
Csa02g010940, Csa03g055970, Csa06g015260, Csa15g006990, Csa11g053380, Csa01g044540, Csa02g008010, Csa04g051260, Csa03g058270, Csa10g002540, Csa07g056900, Csa14g064290, Csa16g003990, Csa04g063550, Csa05g016030, Csa17g022310, Csa12g084140, Csa10g031970, Csa14g005130, Csa11g033440, Csa14g059650, Csa03g052990, Csa11g094790, Csa00441s060, Csa12g042740,
Csa04g044360, Csa08g043570, Csa15g020240, Csa16g012390, Csa12g049820, Csa08g058860, Csa17g007790, Csa10g003060, Csa20g012360, Csa16g016250, Csa01g044550, Csa11g059300, Csa11g023190, Csa16g003620, Csa14g030310, Csa07g058110, Csa05g018140, Csa20g067160, Csa17g094160, Csa11g083630, Csa19g035950, Csa19g013830, Csa07g011660, Csa20g066950, Csa07g017780,
Csa04g065190, Csa14g020310, Csa08g063270, Csa08g008950, Csa07g048000, Csa04g041110, Csa02g001520, Csa01g008270, Csa12g078040, Csa12g016000, Csa11g033900, Csa20g017470, Csa05g001560, Csa17g029510, Csa03g019150, Csa09g058860, Csa14g018810, Csa01g013420, Csa02g072310, Csa08g059880, Csa05g014860, Csa09g090550, Csa05g016290, Csa06g018970, Csa02g006270,
Csa17g043260, Csa08g024040, Csa07g061030, Csa05g014850, Csa03g034870, Csa12g033770, Csa11g100700, Csa10g018030, Csa13g050250, Csa17g069280, Csa04g038050, Csa17g009920, Csa03g019130, Csa09g070450, Csa14g031280, Csa02g075450, Csa19g020960, Csa13g056930, Csa11g012090, Csa13g048410, Csa13g009800, Csa14g007610, Csa15g018960, Csa08g007570, Csa02g044960,
Csa07g011780, Csa16g050400, Csa06g033250, Csa04g049080, Csa02g062340, Csa10g020170, Csa03g056910, Csa12g055610, Csa08g008550, Csa04g044010, Csa16g006180, Csa04g046570, Csa11g002930, Csa09g070630, Csa14g005140, Csa02g020310, Csa04g052600, Csa16g030820, Csa07g036180, Csa19g022430, Csa19g016210, Csa02g072830, Csa15g024410, Csa17g003760, Csa04g044380,
Csa06g028170, Csa20g026580, Csa08g056620, Csa12g009090, Csa03g060970, Csa04g046860, Csa03g028130, Csa04g049010, Csa12g030150, Csa10g026970, Csa01g016070, Csa20g005780, Csa13g019550, Csa19g036810, Csa07g054400, Csa14g015930, Csa05g081680, Csa17g029450, Csa20g017070, Csa17g014360, Csa06g027840, Csa06g048790, Csa05g003300, Csa11g007610, Csa16g006170,
Csa04g042780, Csa09g030640, Csa18g021760, Csa20g018350, Csa04g062500, Csa04g067870, Csa01g011980, Csa04g015990, Csa18g028520, Csa13g011640, Csa02g069850, Csa11g053430, Csa04g052500, Csa19g031510, Csa05g015120, Csa09g004590, Csa16g012700, Csa08g008940, Csa10g003240, Csa14g014850, Csa01g009290, Csa03g005200, Csa13g048880, Csa14g024800, Csa14g027710,
Csa12g030130, Csa07g033490, Csa10g004530, Csa06g022310, Csa03g023300, Csa04g064960, Csa17g024240, Csa03g018940, Csa02g026870, Csa14g001640, Csa14g053020, Csa17g026780, Csa10g018860, Csa11g100440, Csa11g013570, Csa03g030890, Csa12g051150, Csa13g050120, Csa09g068890, Csa06g021720, Csa11g089220, Csa08g006530, Csa12g003280, Csa13g021100, Csa08g061320,
Csa20g018140, Csa08g049380, Csa05g086170, Csa16g016660, Csa08g044330, Csa11g033100, Csa02g061340, Csa07g001460, Csa03g023950, Csa03g005210, Csa16g042060, Csa11g094780, Csa03g007210, Csa19g043430, Csa17g034950, Csa02g002460, Csa18g028870, Csa11g025500, Csa11g014780, Csa19g033430, Csa14g027770, Csa09g079410, Csa14g021440, Csa11g008790, Csa12g022290,
Csa09g059280, Csa12g033760, Csa12g047060, Csa07g003100, Csa20g051580, Csa06g047440, Csa03g018950, Csa15g016200, Csa07g055150, Csa04g039410, Csa11g007450, Csa04g026060, Csa06g038400, Csa08g005120, Csa02g035170, Csa05g003530, Csa03g022290, Csa17g010910, Csa18g010600, Csa19g021260, Csa17g098500, Csa20g012780, Csa09g084620, Csa06g022620, Csa13g034210,
Csa17g060940, Csa09g038180, Csa07g064370, Csa11g005080, Csa16g039370, Csa11g002980, Csa12g015830, Csa13g018260, Csa07g016060, Csa12g051650, Csa03g002700, Csa16g048630, Csa04g052490, Csa01g029800, Csa04g039640, Csa03g002890, Csa14g006400, Csa20g018610, Csa15g036990, Csa10g042350, Csa11g053370, Csa10g014370, Csa08g004850, Csa16g012500, Csa06g041140,
Csa14g007620, Csa15g036970, Csa11g032740, Csa16g003410, Csa05g005500, Csa07g035700, Csa12g051860, Csa17g025980, Csa08g055560, Csa19g020590, Csa05g014970, Csa05g088980, Csa10g011230, Csa06g006680, Csa08g004880, Csa06g029440, Csa06g053340, Csa07g014850, Csa20g031960, Csa14g034500, Csa08g060020, Csa11g070350, Csa14g004690, Csa11g091170, Csa12g057670,
Csa01g042550, Csa17g021770, Csa05g007310, Csa16g055130, Csa08g001110, Csa10g030990, Csa10g029650, Csa14g004680, Csa14g018490, Csa07g046520, Csa13g019560, Csa03g026240, Csa10g040820, Csa05g018520, Csa17g030940, Csa17g010830, Csa12g022090, Csa19g048600, Csa14g057350, Csa04g051280, Csa06g036750, Csa02g058760, Csa15g064370, Csa08g018000, Csa06g052150,
Csa05g015520, Csa03g036970, Csa16g051650, Csa07g026040, Csa03g023960, Csa09g097010, Csa10g044580, Csa20g005210, Csa05g018290, Csa10g028580, Csa20g021940, Csa16g003580, Csa17g075380, Csa06g038180, Csa19g006770, Csa10g011670, Csa09g093260, Csa09g094920, Csa07g059410, Csa04g062610, Csa17g076550, Csa11g033640, Csa08g056370, Csa16g056860, Csa09g064720,
Csa03g053240, Csa09g077530, Csa04g038040, Csa10g026980, Csa15g055460, Csa12g037540, Csa18g036360, Csa01g036210, Csa16g055760, Csa10g040460, Csa20g034390, Csa11g017940, Csa05g020620, Csa17g060950, Csa18g037860, Csa05g085670, Csa12g030210, Csa17g025310, Csa17g024910, Csa07g004640, Csa01g005350, Csa13g048480, Csa07g059740, Csa17g092770, Csa03g002760,
Csa04g053880, Csa09g059290, Csa14g012200, Csa04g041350, Csa11g012540, Csa15g012760, Csa10g012640, Csa10g040810, Csa16g027060, Csa05g013670, Csa15g032430, Csa03g036940, Csa12g057660, RH20, Csa03g014150, Csa07g017990, Csa05g063400, Csa14g002760, Csa09g084010, Csa16g027430, Csa03g046630, Csa03g026450, Csa06g041520, Csa11g003130, Csa12g027960,
Csa11g023180, Csa12g025550, Csa16g035680, Csa02g070140, Csa06g044460, Csa05g009340, Csa17g055570, Csa07g005450, Csa18g008880, Csa12g074340, Csa03g030150, Csa03g034880, Csa15g023920, Csa11g015410, Csa03g013500, Csa15g011050, Csa05g023080, Csa12g002720, Csa07g014860, Csa06g033670, Csa14g008920, Csa14g042810, Csa03g048570, Csa05g003540, Csa04g033640,
Csa01g007790, Csa04g046910, Csa17g013450, Csa19g054940, Csa04g054380, Csa11g074050, Csa10g049640, Csa13g023040, Csa12g051140, Csa14g012190, Csa11g089510, Csa01g007870, Csa05g002600, Csa01g011270, Csa09g070430, Csa19g054960, Csa05g035610, Csa17g094910, Csa20g003300, Csa02g040650, Csa10g030680, Csa16g032290, Csa18g030870, Csa07g057540, Csa03g005870,
Csa15g012910, Csa09g062270, Csa06g033270, Csa12g077480, Csa16g043970, Csa19g011110, Csa06g046740, Csa18g011230, Csa05g001390, Csa16g001390, Csa15g006810, Csa05g016120, Csa15g005570, Csa10g028900, Csa20g024230, Csa12g057330, Csa02g072980, Csa14g018280, Csa14g064380, Csa08g044270, Csa10g025250, Csa04g050120, Csa18g022870, Csa08g055030, Csa07g052330,
Csa10g003980, Csa11g084790, Csa02g016090, Csa03g010940, Csa06g006890, Csa18g038070, Csa19g010550, Csa04g052070, Csa16g001640, Csa16g047510, Csa07g002370, Csa16g030830, Csa14g065020, Csa05g041590, Csa15g041850, Csa10g017390, Csa07g040130, Csa11g020570, Csa11g035330, Csa19g048590, Csa06g028060, Csa03g015680, Csa06g001320, Csa01g016300, Csa15g024020,
Csa20g057200, Csa07g037590, Csa10g049080, Csa14g039420, Csa12g009880, Csa06g054130, Csa04g002500, Csa03g001730, Csa01g013410, Csa01g030000, Csa09g070000, Csa16g038990, Csa10g013820, Csa01g008400, Csa16g031730, Csa17g058260, Csa08g005910, Csa14g011340, Csa20g009690, Csa05g002360, Csa11g015600, Csa02g076190, Csa06g044670, Csa18g027210, Csa12g079820,
Csa15g031530, Csa20g001410, Csa08g001570, Csa11g012530, Csa12g051500, Csa01g032160, Csa17g013460, Csa12g017310, Csa02g015910, Csa17g020870, Csa03g033500, Csa10g028910, Csa05g017420, Csa10g009600, Csa07g056910, Csa11g004400, Csa09g002610, Csa05g086180, Csa11g073640, Csa11g045300, Csa06g037070, Csa04g060750, Csa15g016190, Csa17g043270, Csa17g071380,
Csa13g009030, Csa06g054310, Csa04g067750, Csa15g008520, Csa12g029300, Csa10g008020, PSBO1, Csa03g019500, Csa09g092100, Csa04g065920, Csa08g052580, Csa00441s070, Csa17g002520, Csa11g025490, Csa14g001890, Csa18g017460, Csa06g051000, Csa05g093450, Csa17g021780, Csa04g065960, Csa03g002880, Csa05g014520, Csa19g006410, Csa03g004740, Csa09g079670,
Csa02g020440, Csa13g003200, SAMTL, Csa17g022320, Csa06g022630, Csa14g035220, Csa01g013120, Csa19g007910, Csa09g080950

Regulon: Csa17g025140 targets
